Pathway: Terpenoid backbone biosynthesis - Rhopalosiphum maidis (corn leaf aphid)
KEGG pathway rmd00900
Organism: Rhopalosiphum maidis (corn leaf aphid) (Eukaryotes > Animals > Insects > other Insecta)
Genes are placed on KEGG's reference pathway by orthology. The organism may not use every step.
Class: Metabolism > Metabolism of terpenoids and polyketides

Terpenoids, also known as isoprenoids, are a large class of natural products consisting of isoprene (C5) units. There are two biosynthetic pathways, the mevalonate pathway and the non-mevalonate pathway or the MEP/DOXP pathway, for the terpenoid building blocks: isopentenyl diphosphate (IPP) and dimethylallyl diphosphate (DMAPP). The action of prenyltransferases then generates higher-order building blocks: geranyl diphosphate (GPP), farsenyl diphosphate (FPP), and geranylgeranyl diphosphate (GGPP), which are the precursors of monoterpenoids (C10), sesquiterpenoids (C15), and diterpenoids (C20), respectively. Condensation of these building blocks gives rise to the precursors of sterols (C30) and carotenoids (C40). The MEP/DOXP pathway is absent in higher animals and fungi, but in green plants the MEP/DOXP and mevalonate pathways co-exist in separate cellular compartments. The MEP/DOXP pathway, operating in the plastids, is responsible for the formation of essential oil monoterpenes and linalyl acetate, some sesquiterpenes, diterpenes, and carotenoids and phytol. The mevalonate pathway, operating in the cytosol, gives rise to triterpenes, sterols, and most sesquiterpenes.

C5 isoprenoid biosynthesis, mevalonate pathway (module M00095, complete in this genome)
Step 1: Acetyl-CoA <=> Acetoacetyl-CoA. 2 Acetyl-CoA <=> CoA + Acetoacetyl-CoA (R00238, EC 2.3.1.9). Catalysed by acetyl-CoA C-acetyltransferase: Acat2 (113556236), Acat1 (113560541).
Step 2: Acetoacetyl-CoA + Acetyl-CoA => (S)-3-Hydroxy-3-methylglutaryl-CoA. (S)-3-Hydroxy-3-methylglutaryl-CoA + CoA <=> Acetyl-CoA + H2O + Acetoacetyl-CoA (R01978, EC 2.3.3.10). Catalysed by hydroxymethylglutaryl-CoA synthase: 113549768, 113556175, 113559435.
Step 3: (S)-3-Hydroxy-3-methylglutaryl-CoA => (R)-Mevalonate. (R)-Mevalonate + CoA + 2 NADP+ <=> (S)-3-Hydroxy-3-methylglutaryl-CoA + 2 NADPH + 2 H+ (R02082, EC 1.1.1.34). Catalysed by hydroxymethylglutaryl-CoA reductase (NADPH): Hmgcr (113557321).
Step 4: (R)-Mevalonate => (R)-5-Phosphomevalonate. ATP + (R)-Mevalonate <=> ADP + (R)-5-Phosphomevalonate (R02245, EC 2.7.1.36). Catalysed by mevalonate kinase: 113554355.
Step 5: (R)-5-Phosphomevalonate => (R)-5-Diphosphomevalonate. ATP + (R)-5-Phosphomevalonate <=> ADP + (R)-5-Diphosphomevalonate (R03245, EC 2.7.4.2). Catalysed by phosphomevalonate kinase: 113560886.
Step 6: (R)-5-Diphosphomevalonate => Isopentenyl diphosphate. ATP + (R)-5-Diphosphomevalonate <=> ADP + Orthophosphate + Isopentenyl diphosphate + CO2 (R01121, EC 4.1.1.33). Catalysed by diphosphomevalonate decarboxylase: 113557407, 113557986.
Step 7: Isopentenyl diphosphate <=> Dimethylallyl diphosphate (R01123, EC 5.3.3.2). Catalysed by isopentenyl-diphosphate Delta-isomerase: Idi (113547981).

C10-C20 isoprenoid biosynthesis, non-plant eukaryotes (module M00367, complete in this genome)
Step 1: Dimethylallyl diphosphate + Isopentenyl diphosphate => Geranyl diphosphate. Dimethylallyl diphosphate + Isopentenyl diphosphate <=> Diphosphate + Geranyl diphosphate (R01658, EC 2.5.1.1). Catalysed by farnesyl diphosphate synthase: Fpps (113549604), 113559436; geranylgeranyl diphosphate synthase, type III: qm (113552148).
Step 2: Geranyl diphosphate + Isopentenyl diphosphate => trans,trans-Farnesyl diphosphate. Geranyl diphosphate + Isopentenyl diphosphate <=> Diphosphate + trans,trans-Farnesyl diphosphate (R02003, EC 2.5.1.10). Catalysed by farnesyl diphosphate synthase: Fpps, 113559436; geranylgeranyl diphosphate synthase, type III: qm.
Step 3: trans,trans-Farnesyl diphosphate + Isopentenyl diphosphate => Geranylgeranyl diphosphate. trans,trans-Farnesyl diphosphate + Isopentenyl diphosphate <=> Diphosphate + Geranylgeranyl diphosphate (R02061, EC 2.5.1.29). Catalysed by geranylgeranyl diphosphate synthase, type III: qm.

Further reactions
- trans,trans-Farnesyl diphosphate => ditrans,polycis-Polyprenyl diphosphate. trans,trans-Farnesyl diphosphate + n Isopentenyl diphosphate <=> ditrans,polycis-Polyprenyl diphosphate + n Diphosphate (R05556, EC 2.5.1.87). Catalysed by ditrans,polycis-polyprenyl diphosphate synthase: 113548454, Dhdds (113553918); dehydrodolichyl diphosphate syntase complex subunit NUS1: Tango14 (113554167).
- (2E,6E)-Farnesol <=> 2-trans,6-trans-Farnesal. (2E,6E)-Farnesol + NADP+ <=> 2-trans,6-trans-Farnesal + NADPH + H+ (R03264, EC 1.1.1.216). Catalysed by NADP+-dependent farnesol dehydrogenase: 113550480, 113551435, 113551436, 113551753, 113552079, 113553672, 113553821, 113555909, 113556918, 113560812, 113561249.
- trans,trans-Farnesyl diphosphate => all-trans-Decaprenyl diphosphate. trans,trans-Farnesyl diphosphate + 7 Isopentenyl diphosphate <=> all-trans-Decaprenyl diphosphate + 7 Diphosphate (R09249, EC 2.5.1.91). Catalysed by decaprenyl-diphosphate synthase subunit 1: qless (113554899); decaprenyl-diphosphate synthase subunit 2: 113550568, 113560619.
- trans,trans-Farnesyl diphosphate => S-Farnesyl protein. trans,trans-Farnesyl diphosphate + Protein-cysteine <=> S-Farnesyl protein + Diphosphate (R09844, EC 2.5.1.58). Catalysed by protein farnesyltransferase subunit beta: Fntb (113560402); protein farnesyltransferase/geranylgeranyltransferase type-1 subunit alpha: Fnta (113555957).
- S-Farnesyl protein => Protein C-terminal S-farnesyl-L-cysteine. S-Farnesyl protein + H2O <=> Protein C-terminal S-farnesyl-L-cysteine + Peptide (R09845, EC 3.4.24.84). Catalysed by STE24 endopeptidase: 113553437; intramembrane prenyl-peptidase: Sras (113555459).
- Protein C-terminal S-farnesyl-L-cysteine => Protein C-terminal S-farnesyl-L-cysteine methyl ester. S-Adenosyl-L-methionine + Protein C-terminal S-farnesyl-L-cysteine <=> S-Adenosyl-L-homocysteine + Protein C-terminal S-farnesyl-L-cysteine methyl ester (R04496, EC 2.1.1.100). Catalysed by protein-S-isoprenylcysteine O-methyltransferase: ste14 (113554961).
- Farnesylcysteine => 2-trans,6-trans-Farnesal. Farnesylcysteine + Oxygen + H2O <=> 2-trans,6-trans-Farnesal + L-Cysteine + Hydrogen peroxide (R09562, EC 1.8.3.5, 1.8.3.6). Catalysed by prenylcysteine oxidase / farnesylcysteine lyase: 113559222.

Compounds on the reference map, across all species
Pyruvate; Acetyl-CoA; D-Glyceraldehyde 3-phosphate; Isopentenyl diphosphate; Dimethylallyl diphosphate; Acetoacetyl-CoA; Geranyl diphosphate; Geranylgeranyl diphosphate; (S)-3-Hydroxy-3-methylglutaryl-CoA; (R)-Mevalonate; trans,trans-Farnesyl diphosphate; (R)-5-Phosphomevalonate; (2E,6E)-Farnesol; (R)-5-Diphosphomevalonate; all-trans-Hexaprenyl diphosphate; cis-1,4-Polyisoprene; 2-trans,6-trans-Farnesal; all-trans-Nonaprenyl diphosphate; all-trans-Octaprenyl diphosphate; all-trans-Heptaprenyl diphosphate; all-trans-Pentaprenyl diphosphate; Protein C-terminal S-farnesyl-L-cysteine; di-trans,poly-cis-Undecaprenyl diphosphate; Protein C-terminal S-farnesyl-L-cysteine methyl ester; Phytyl diphosphate; ditrans,polycis-Polyprenyl diphosphate; Polyprenol; 2-C-Methyl-D-erythritol 4-phosphate; 4-(Cytidine 5'-diphospho)-2-C-methyl-D-erythritol; 2-Phospho-4-(cytidine 5'-diphospho)-2-C-methyl-D-erythritol; 1-Deoxy-D-xylulose 5-phosphate; 2-C-Methyl-D-erythritol 2,4-cyclodiphosphate; 1-Hydroxy-2-methyl-2-butenyl 4-diphosphate; Isoprene; 2-cis,6-trans-Farnesyl diphosphate; all-trans-Decaprenyl diphosphate; trans,octacis-Decaprenyl diphosphate; Farnesylcysteine; 2-cis,6-cis-Farnesyl diphosphate; tritrans,heptacis-Undecaprenyl diphosphate; trans,polycis-Polyprenyl diphosphate; S-Farnesyl protein; trans,trans-Farnesyl phosphate; Isopentenyl phosphate; (R)-Mevalonate 3-phosphate; (R)-Mevalonate 3,5-bisphosphate; trans-Anhydromevalonate 5-phosphate

Modules complete in this genome
- C10-C20 isoprenoid biosynthesis, non-plant eukaryotes (M00367)
- C5 isoprenoid biosynthesis, mevalonate pathway (M00095)

Related pathways
- Glycolysis / Gluconeogenesis; Steroid biosynthesis; Ubiquinone and other terpenoid-quinone biosynthesis; Cysteine and methionine metabolism; N-Glycan biosynthesis
